Carbohydrate metabolism > nucleotide sugar biosynthesis > UDP-N-acetylglucosamine biosynthesis > de novo biosynthesis > N-acetylglucosamine-phosphate mutase
Triticum turgidum, MapMan bin assignment (PLAZA 5.0)

Identifier: 3.13.9.1.3
Parent bin: Carbohydrate metabolism > nucleotide sugar biosynthesis > UDP-N-acetylglucosamine biosynthesis > de novo biosynthesis

Genes assigned to this bin (2):
- TRITD7Bv1G041990
- TRITD7Av1G065810
